EMBL GEMs Roseisalinus antarcticus CECT 7023: Aromatic Compounds Degradation, B Ketoadipate pathway
Organism: Roseisalinus antarcticus CECT 7023
5 reactions and 2 genes.
The model file names no subsystems; reactions are grouped by the subsystem or pathway that their identifiers have in BiGG, VMH, KEGG or MetaCyc, so a group may be only a fragment of its pathway.

1. Protocatechuate 3 4 dioxygenase, EC 1.13.11.3
   O2 + 3,4-Dihydroxybenzoate => 2 H+ + Cis,cis-Butadiene-1,2,4-tricarboxylate  (cytosol)

2. MUCCY kt, EC 5.5.1.2
   H+ + Cis,cis-Butadiene-1,2,4-tricarboxylate => 4-Carboxymuconolactone  (cytosol)
   Genes: WP_085879010.1

3. 4CMLCL kt, EC 4.1.1.44
   H+ + 4-Carboxymuconolactone => CO2 + 5-Oxo-4,5-dihydrofuran-2-acetate  (cytosol)

4. 3-oxoadipate enol-lactone hydrolase, EC 3.1.1.24
   H2O + 5-Oxo-4,5-dihydrofuran-2-acetate => H+ + 3-Oxoadipate  (cytosol)
   Genes: WP_085880945.1

5. 3-oxoadipate CoA-transferase, EC 2.8.3.6
   Succinyl-CoA + 3-Oxoadipate => 3-Oxoadipyl-CoA + Succinate  (cytosol)

Genes: WP_085879010.1, WP_085880945.1